A KEGG organism pathway
Organism: Chelonus insularis (Eukaryotes > Animals > Insects > Hymenoptera)
The steps and any description are KEGG's general ones. This genome's genes are matched to them by orthology.

## Interactions and regulation (reference wiring, genes placed by orthology)
LanA/LanB1/LanB2 activates mys/118071927 [ITGB1].
vkg/Col4a1 activates mys/118071927 [ITGB1].
LanA/LanB1/LanB2 activates mys/118071927 [ITGB1].
vkg/Col4a1 activates mys/118071927 [ITGB1].
LanA/LanB1/LanB2 activates mys/118071927 [ITGB1].
Tsp activates mys/118071927 [ITGB1].
LanA/LanB1/LanB2 activates mys/118071927 [ITGB1].
Tsp activates mys/118071927 [ITGB1].
vkg/Col4a1 activates mys/118071927 [ITGB1].
vkg/Col4a1 activates mys/118071927 [ITGB1].
LanA/LanB1/LanB2 activates the complex of mys/118071927 [ITGB1] + mew.
Tsp activates mys/118071927 [ITGB1].
vkg group (vkg, Col4a1, Tsp, LanA, LanB1, LanB2) activates the complex of mys/118071927 [ITGB1] + mew.
The complex of mys/118071927 [ITGB1] + mew activates cher/jbug, rhea, Vinc, Pax, Actn, 118070325 [FERMT2], the complex of parvin + stck + Ilk and Src64B.
Pax activates Arp1 group (Arp1, 118068160 [ACTB_G1], 118068174 [ACTB_G1], 118068175 [ACTB_G1], 118069337 [ACTB_G1]).
Vinc activates Arp1 group.
rhea activates Arp1 group.
cher/jbug activates Arp1 group.
The complex of parvin + stck + Ilk activates Arp1 group.
Actn activates Arp1 group.
Src64B activates Pi3K92E/118065200 [PIK3CA_B_D].
Pi3K92E/118065200 [PIK3CA_B_D] indirectly activates Akt.
Akt activates Tor by phosphorylation.
Ilk inhibits 118071814 [GSK3B] by phosphorylation.
Ilk activates Akt by phosphorylation.
118071814 [GSK3B] inhibits arm by phosphorylation.
arm indirectly activates CycD.
Mtl/Rac1/118074840 [RAC1] indirectly activates Arp1 group.
Cdc42 indirectly activates Arp1 group.
Egfr binds dock.
dock binds stck.

## Genes
vkg (118070940): collagen alpha-5(IV) chain [K06237]
Col4a1 (118070941): collagen alpha-2(IV) chain [K06237]
LanA (118072036): laminin subunit alpha [K06240]
LanB1 (118067513): laminin subunit beta-1 isoform X1 [K05636]
LanB2 (118068730): laminin subunit gamma-1 [K05635]
118071927: integrin beta-PS-like [K05719]
mys (118073121): integrin beta-PS [K05719]
Tsp (118069091): cartilage oligomeric matrix protein [K04659]
mew (118068611): integrin alpha-PS1 isoform X1 [K06583]
cher (118065010): filamin-A isoform X1 [K04437]
jbug (118065859): filamin-B isoform X1 [K04437]
rhea (118072117): talin-1 isoform X1 [K06271]
Pax (118072927): leupaxin-like isoform X1 [K05760]
Vinc (118069161): vinculin isoform X1 [K05700]
Actn (118075030): alpha-actinin, sarcomeric isoform X1 [K05699]
118070325: unc-112-related protein-like isoform X1 [K17083]
parvin (118071942): beta-parvin [K06275]
Ilk (118068530): integrin-linked protein kinase homolog pat-4 [K06272; EC 2.7.11.1]
stck (118067635): LIM and senescent cell antigen-like-containing domain protein 1 isoform X1 [K23354]
118068160: actin, muscle-like [K05692]
118068174: actin, muscle [K05692]
118068175: actin, clone 205-like [K05692]
Arp1 (118068711): actin-5C [K05692]
118069337: actin, clone 403-like [K05692]
Mtl (118070549): ras-related C3 botulinum toxin substrate 1 [K04392]
Rac1 (118073635): ras-related protein Rac1 [K04392]
118074840: ras-like GTP-binding protein RhoL [K04392]
Cdc42 (118071912): cdc42 homolog [K04393]
118071814: glycogen synthase kinase-3 beta isoform X1 [K03083; EC 2.7.11.26]
arm (118067920): armadillo segment polarity protein isoform X1 [K02105]
CycD (118065477): G1/S-specific cyclin-D2 [K10151]
Akt (118071333): RAC serine/threonine-protein kinase [K04456; EC 2.7.11.1]
Tor (118065014): serine/threonine-protein kinase mTOR [K07203; EC 2.7.11.1]
Src64B (118072069): tyrosine-protein kinase Src64B isoform X1 [K05704; EC 2.7.10.2]
118065200: phosphatidylinositol 4,5-bisphosphate 3-kinase catalytic subunit delta isoform-like [K00922; EC 2.7.1.153]
Pi3K92E (118070456): phosphatidylinositol 4,5-bisphosphate 3-kinase catalytic subunit delta isoform-like [K00922; EC 2.7.1.153]
Egfr (118065425): epidermal growth factor receptor isoform X1 [K04361; EC 2.7.10.1]
dock (118072381): cytoplasmic protein NCK1 isoform X1 [K19862]

Name of this pathway: Integrin signaling - Chelonus insularis
KEGG pathway cins04518
